Glutathione metabolism in Pseudocercospora musae

Class: Sulfur metabolism. Proteins placed by automatic annotation (unreviewed entries).

Member: gamma-glutamyltransferase (EC 2.3.2.2); glutathione gamma-glutamate hydrolase (EC 3.4.19.13). Genes: AC579_7690 (A0A139ITV4)
  an N-terminal (5-L-glutamyl)-[peptide] + an alpha-amino acid = 5-L-glutamyl amino acid + an N-terminal L-alpha-aminoacyl-[peptide] [RHEA:23904]
  an S-substituted glutathione + H2O = an S-substituted L-cysteinylglycine + L-glutamate [RHEA:59468]
  glutathione + H2O = L-cysteinylglycine + L-glutamate [RHEA:28807]
